MapMan bin: Protein homeostasis > protein quality control > smallHsp holdase chaperone activities > class-C-I protein
Species: Anthoceros agrestis
Database: MapMan bin assignment (PLAZA 5.0)
Identifier: 19.1.8.1
Parent bin: Protein homeostasis > protein quality control > smallHsp holdase chaperone activities

Genes assigned to this bin (3):
- AagrBONN_evm.TU.Sc2ySwM_228.240
- AagrBONN_evm.TU.Sc2ySwM_228.5433
- AagrBONN_evm.TU.Sc2ySwM_228.5455
